A KEGG organism pathway
Organism: Legionella micdadei (Prokaryotes > Bacteria > other Gammaproteobacteria > Legionella)
The steps and any description are KEGG's general ones. This genome's genes are matched to them by orthology.

Reactions
* L-Glutamate => L-Glutamyl 5-phosphate. ATP + L-Glutamate <=> ADP + L-Glutamyl 5-phosphate (R00239, EC 2.7.2.11). Catalysed by glutamate 5-kinase: proB (LMI_3095).
* L-Glutamyl 5-phosphate => L-Glutamate 5-semialdehyde. L-Glutamate 5-semialdehyde + Orthophosphate + NADP+ <=> L-Glutamyl 5-phosphate + NADPH + H+ (R03313, EC 1.2.1.41). Catalysed by glutamate-5-semialdehyde dehydrogenase: proA (LMI_3094).

Name of this pathway: Carbapenem biosynthesis - Legionella micdadei
KEGG pathway tmc00332
Class: Metabolism > Biosynthesis of other secondary metabolites

Carbapenems are broad-spectrum beta-lactam antibiotics, which are often considered as the antibiotics of last resort. A naturally occurring carbapenem, thienamycin, was first discovered in Streptomyces cattleya. This diagram shows how a simple carbapenem, carbapenem-3-carboxylate, is synthesized from malonyl-CoA and pyrroline-5-carboxylate. For structurally complex carbapenems, such as thienamycin, olivanic acid, epi-thienamycin and carbapenems of the OA-6129 group, uncertainty remains about the mechanism and timing for the inversion of the C-5 carbapenam bridgehead, the desaturation of the C-2/C-3 bond and the attachment of the C-2 and C-6 side chains.
